AGORA2 Staphylococcus equorum subsp equorum Mu2: Transport, extracellular (part 3 of 3)
Organism: Staphylococcus equorum subsp equorum Mu2
515 reactions and 168 genes.

reaction | equation | compartment | EC | gene rule | PMID
NSLDP_M5_GLCt: transport of D-Glucuronate Nisoldipine (M5) Glucuronide | Nisoldipine (M5) Glucuronide [extracellular space] => Nisoldipine (M5) Glucuronide [cytosol] | several | - | 1159488.5.571_58.peg | -
NSLDP_M5te: beta-glucuronidase reaction product export Nisoldipine (M5) | Nisoldipine (M5) [cytosol] => Nisoldipine (M5) [extracellular space] | several | - | - | -
NVERP_GLCt: transport of D-Glucuronate Norverapamil Glucuronide | Norverapamil Glucuronide [extracellular space] => Norverapamil Glucuronide [cytosol] | several | - | 1159488.5.571_58.peg | -
NVERPte: beta-glucuronidase reaction product export Norverapamil | Norverapamil [cytosol] => Norverapamil [extracellular space] | several | - | - | -
N_OH_PHTN_GLCt: transport of D-Glucuronate N-Hydroxylated Phenacetin Glucuronide | N-Hydroxylated Phenacetin Glucuronide [extracellular space] => N-Hydroxylated Phenacetin Glucuronide [cytosol] | several | - | 1159488.5.571_58.peg | -
N_OH_PHTNte: beta-glucuronidase reaction product export N-Hydroxylated Phenacetin | N-Hydroxylated Phenacetin [cytosol] => N-Hydroxylated Phenacetin [extracellular space] | several | - | - | -
O2t: O2 Transport (Diffusion) | O2 [extracellular space] <=> O2 [cytosol] | several | - | - | -
ODSM_EGLTMN_GLCt: transport of D-Glucuronate O-Desmethylepigalantamine Glucuronide | O-Desmethylepigalantamine Glucuronide [extracellular space] => O-Desmethylepigalantamine Glucuronide [cytosol] | several | - | 1159488.5.571_58.peg | -
ODSM_EGLTMNte: beta-glucuronidase reaction product export O-Desmethylepigalantamine | O-Desmethylepigalantamine [cytosol] => O-Desmethylepigalantamine [extracellular space] | several | - | - | -
ODSM_GLTMN_GLCt: transport of D-Glucuronate O-Desmethylgalantamine Glucuronide | O-Desmethylgalantamine Glucuronide [extracellular space] => O-Desmethylgalantamine Glucuronide [cytosol] | several | - | 1159488.5.571_58.peg | -
ODSM_GLTMNte: beta-glucuronidase reaction product export O-Desmethylgalantamine | O-Desmethylgalantamine [cytosol] => O-Desmethylgalantamine [extracellular space] | several | - | - | -
OH_ETR_GLCt: transport of D-Glucuronate Etravarine Monohydroxylated Glucuronide (M7) | Etravarine Monohydroxylated Glucuronide (M7) [extracellular space] => Etravarine Monohydroxylated Glucuronide (M7) [cytosol] | several | - | 1159488.5.571_58.peg | -
OH_ETRte: beta-glucuronidase reaction product export Etravarine Monohydroxylated (M1  M2  M3) | Etravarine Monohydroxylated (M1, M2, M3) [cytosol] => Etravarine Monohydroxylated (M1, M2, M3) [extracellular space] | several | - | - | -
OH_PBL_GLCt: transport of D-Glucuronate Phenobarbital O-Glucuronide | Phenobarbital O-Glucuronide [extracellular space] => Phenobarbital O-Glucuronide [cytosol] | several | - | 1159488.5.571_58.peg | -
OH_PBLte: beta-glucuronidase reaction product export P-Hydroxyphenobarbital | P-Hydroxyphenobarbital [cytosol] => P-Hydroxyphenobarbital [extracellular space] | several | - | - | -
OXAte: Oxalate secretion by diffusion | oxalate(2-) [cytosol] => oxalate(2-) [extracellular space] | several | - | - | -
PBt: Lead (Pb+2) ABC transporter | ATP [cytosol] + H2O [cytosol] + Lead [cytosol] => ADP [cytosol] + H+ [cytosol] + Lead [extracellular space] + phosphate [cytosol] | several | - | g.24945.CDS.1406 or g.24945.CDS.581 or g.24945.CDS.2349 | -
PHPPA_GLCt: transport of D-Glucuronate 3-(3-hydroxyphenyl)propionate glucuronide | 3-(3-Hydroxyphenyl)Propionate Glucuronide [extracellular space] => 3-(3-Hydroxyphenyl)Propionate Glucuronide [cytosol] | several | - | 1159488.5.571_58.peg | -
PHPPAte: beta-glucuronidase reaction product export 3-(3-hydroxyphenyl)propionate | p-hydroxyphenylpropionic acid [cytosol] => p-hydroxyphenylpropionic acid [extracellular space] | several | - | - | -
PHTN_GLCt: transport of D-Glucuronate Phenacetin Glucuronide | Phenacetin Glucuronide [extracellular space] => Phenacetin Glucuronide [cytosol] | several | - | 1159488.5.571_58.peg | -
PIabc: phosphate transport via ABC system | ATP [cytosol] + H2O [cytosol] + phosphate [extracellular space] => ADP [cytosol] + H+ [cytosol] + 2 phosphate [cytosol] | several | 3.6.3.27 | g.24945.CDS.2280 and g.24945.CDS.2364 and g.24945.CDS.2401 and g.24945.CDS.2061 | -
PIt6bi: PIt6b irreversible | H+ [extracellular space] + phosphate [extracellular space] => H+ [cytosol] + phosphate [cytosol] | several | - | g.24945.CDS.1005 | -
PIt7ir | 3 Sodium [extracellular space] + phosphate [extracellular space] => 3 Sodium [cytosol] + phosphate [cytosol] | several | - | g.24945.CDS.724 | -
PNTOt4: Pantothenate sodium symporter | Sodium [extracellular space] + (R)-Pantothenate [extracellular space] => Sodium [cytosol] + (R)-Pantothenate [cytosol] | several | - | 1159488.5.957_1.peg | -
PPIt2e: Diphosphate export via proton symport | H+ [cytosol] + Diphosphate [cytosol] => H+ [extracellular space] + Diphosphate [extracellular space] | several | - | g.24945.CDS.1005 | -
PROB_GLCt: transport of D-Glucuronate Probenecid Acyl Beta-D-Glucuronide | Probenecid Acyl Beta-D-Glucuronide [extracellular space] => Probenecid Acyl Beta-D-Glucuronide [cytosol] | several | - | 1159488.5.571_58.peg | -
PROBte: beta-glucuronidase reaction product export Probenecid | Probenecid [cytosol] => Probenecid [extracellular space] | several | - | - | -
PRONT_GLCt: transport of D-Glucuronate Prontosil Glucuronide | Prontosil Glucuronide [extracellular space] => Prontosil Glucuronide [cytosol] | several | - | 1159488.5.571_58.peg | -
PRONTte: beta-glucuronidase reaction product export Prontosil | Prontosil [cytosol] => Prontosil [extracellular space] | several | - | - | -
PROPAT4te: Transport of Proline via Pat4 | L-proline [extracellular space] <=> L-proline [cytosol] | several | - | g.24945.CDS.504 | -
PROPL_GLCt: transport of D-Glucuronate Propranolol Glucuronide | Propranolol Glucuronide [extracellular space] => Propranolol Glucuronide [cytosol] | several | - | 1159488.5.571_58.peg | -
PROPLte: beta-glucuronidase reaction product export Propranolol | Propranolol [cytosol] => Propranolol [extracellular space] | several | - | - | -
PROabc: L-proline transport via ABC system | ATP [cytosol] + H2O [cytosol] + L-proline [extracellular space] => ADP [cytosol] + H+ [cytosol] + phosphate [cytosol] + L-proline [cytosol] | several | - | g.24945.CDS.1142 | -
PROt2: L proline transport in via proton symport | H+ [extracellular space] + L-proline [extracellular space] => H+ [cytosol] + L-proline [cytosol] | several | - | g.24945.CDS.504 | -
PROt4: Na+/Proline-L Symporter | Sodium [extracellular space] + L-proline [extracellular space] => Sodium [cytosol] + L-proline [cytosol] | several | - | g.24945.CDS.565 | -
PRX_MII_GLCt: transport of D-Glucuronate Paroxetine Mii Glucuronide | Paroxetine Mii Glucuronide [extracellular space] => Paroxetine Mii Glucuronide [cytosol] | several | - | 1159488.5.571_58.peg | -
PRX_MIIte: beta-glucuronidase reaction product export Paroxetine Mii | Paroxetine Mii [cytosol] => Paroxetine Mii [extracellular space] | several | - | - | -
PRX_MI_GLCt: transport of D-Glucuronate Paroxetine Mi Glucuronide | Paroxetine Mi Glucuronide [extracellular space] => Paroxetine Mi Glucuronide [cytosol] | several | - | 1159488.5.571_58.peg | -
PRX_MIte: beta-glucuronidase reaction product export Paroxetine Mi | Paroxetine Mi [cytosol] => Paroxetine Mi [extracellular space] | several | - | - | -
PTRCabc: Putrescine-ABC transport | ATP [cytosol] + H2O [cytosol] + Putrescine [extracellular space] => ADP [cytosol] + H+ [cytosol] + phosphate [cytosol] + Putrescine [cytosol] | several | 3.6.3.31 | unknown genes and g.24945.CDS.2048 and g.24945.CDS.2629 and g.24945.CDS.2754 and g.24945.CDS.2679 | -
PTVSTGLUCt: transport of D-Glucuronate pitavastatin-glucuronide | pitavastatin-glucuronide [extracellular space] => pitavastatin-glucuronide [cytosol] | several | - | 1159488.5.571_58.peg | -
PTVSTte: beta-glucuronidase reaction product export pitavastatin | pitavastatin [cytosol] => pitavastatin [extracellular space] | several | - | - | -
PVSGLUCt: transport of D-Glucuronate pravastatin glucuronide | pravastatin glucuronide [extracellular space] => pravastatin glucuronide [cytosol] | several | - | 1159488.5.571_58.peg | -
PVSte: beta-glucuronidase reaction product export pravastatin | pravastatin [cytosol] => pravastatin [extracellular space] | several | - | - | -
PYDAMabc: Pyridoxamine transport via ECF transporter | ATP [cytosol] + H2O [cytosol] + Pyridoxamine [extracellular space] => ADP [cytosol] + H+ [cytosol] + phosphate [cytosol] + Pyridoxamine [cytosol] | several | - | - | -
PYDXNabc: Pyridoxine transport via ECF transporter | ATP [cytosol] + H2O [cytosol] + Pyridoxine [extracellular space] => ADP [cytosol] + H+ [cytosol] + phosphate [cytosol] + Pyridoxine [cytosol] | several | - | - | -
PYDXabc: Pyridoxal transport via ECF transporter | ATP [cytosol] + H2O [cytosol] + Pyridoxal [extracellular space] => ADP [cytosol] + H+ [cytosol] + phosphate [cytosol] + Pyridoxal [cytosol] | several | - | - | -
R406_GLCt: transport of D-Glucuronate Lactam N-Glucuronide Of R406 | Lactam N-Glucuronide Of R406 [extracellular space] => Lactam N-Glucuronide Of R406 [cytosol] | several | - | 1159488.5.571_58.peg | -
R406te: beta-glucuronidase reaction product export R406 | R406 [cytosol] => R406 [extracellular space] | several | - | - | -
R529_GLCt: transport of D-Glucuronate Glucuronide R529 | Glucuronide R529 [extracellular space] => Glucuronide R529 [cytosol] | several | - | 1159488.5.571_58.peg | -
R529te: beta-glucuronidase reaction product export R529 | R529 [cytosol] => R529 [extracellular space] | several | - | - | -
REGFNB_GLCt: Transport of regorafenib-glucuronide | regorafenib-N-ß-glucuronide [extracellular space] => regorafenib-N-ß-glucuronide [cytosol] | several | - | 1159488.5.571_58.peg | -
REGFNBte: beta-glucuronidase reaction product export regorafenib | Regorafenib [cytosol] => Regorafenib [extracellular space] | several | - | - | -
REP_GLCt: transport of D-Glucuronate Repaglinide Acyl-Beta-D-Glucuronide | Repaglinide Acyl-Beta-D-Glucuronide [extracellular space] => Repaglinide Acyl-Beta-D-Glucuronide [cytosol] | several | - | 1159488.5.571_58.peg | -
REPte: beta-glucuronidase reaction product export Repaglinide | Repaglinide [cytosol] => Repaglinide [extracellular space] | several | - | - | -
RIBFLVt2r: riboflavin transport in via proton symport reversible | H+ [extracellular space] + Riboflavin [extracellular space] <=> H+ [cytosol] + Riboflavin [cytosol] | several | - | g.24945.CDS.2304 | -
RIBFLVt3: Riboflavin Transport (ATP Dependent) | ATP [cytosol] + H2O [cytosol] + Riboflavin [extracellular space] => ADP [cytosol] + H+ [cytosol] + phosphate [cytosol] + Riboflavin [cytosol] | several | - | 1159488.5.2407.peg | -
RPN_104557_CB_GLCt: transport of D-Glucuronate SKF 104557 Carbamyl Glucuronide | SKF 104557 Carbamyl Glucuronide [extracellular space] => SKF 104557 Carbamyl Glucuronide [cytosol] | several | - | 1159488.5.571_58.peg | -
RPN_104557te: beta-glucuronidase reaction product export SKF 104557  (N-Despropyl Ropinirole) | SKF 104557 (N-Despropyl Ropinirole) [cytosol] => SKF 104557 (N-Despropyl Ropinirole) [extracellular space] | several | - | - | -
RPN_96990_GLCt: transport of D-Glucuronate SKF 96990 Glucuronide | SKF 96990 Glucuronide [extracellular space] => SKF 96990 Glucuronide [cytosol] | several | - | 1159488.5.571_58.peg | -
RPN_96990te: beta-glucuronidase reaction product export SKF 96990 | SKF 96990 [cytosol] => SKF 96990 [extracellular space] | several | - | - | -
RPN_OH_GLCt: transport of D-Glucuronate SKF 89124 Glucuronide | SKF 89124 Glucuronide [extracellular space] => SKF 89124 Glucuronide [cytosol] | several | - | 1159488.5.571_58.peg | -
RPN_OHte: beta-glucuronidase reaction product export Hydroxy Ropinirole | Hydroxy Ropinirole [cytosol] => Hydroxy Ropinirole [extracellular space] | several | - | - | -
RSVGLUCt: transport of D-Glucuronate rosuvastatin-glucuronide | rosuvastatin-glucuronide [extracellular space] => rosuvastatin-glucuronide [cytosol] | several | - | 1159488.5.571_58.peg | -
RSVte: beta-glucuronidase reaction product export rosuvastatin | rosuvastatin [cytosol] => rosuvastatin [extracellular space] | several | - | - | -
R_6OH_WARF_GLCt: transport of D-Glucuronate R-6-Hydroxywarfarin Glucuronate | R-6-Hydroxywarfarin Glucuronate [extracellular space] => R-6-Hydroxywarfarin Glucuronate [cytosol] | several | - | 1159488.5.571_58.peg | -
R_6OH_WARFte: beta-glucuronidase reaction product export R-6-Hydroxywarfarin | R-6-Hydroxywarfarin [cytosol] => R-6-Hydroxywarfarin [extracellular space] | several | - | - | -
R_7OH_WARF_GLCt: transport of D-Glucuronate R-7-Hydroxy Warfarin Glucuronate | R-7-Hydroxy Warfarin Glucuronate [extracellular space] => R-7-Hydroxy Warfarin Glucuronate [cytosol] | several | - | 1159488.5.571_58.peg | -
R_7OH_WARFte: beta-glucuronidase reaction product export R-7-Hydroxywarfarin | R-7-Hydroxywarfarin [cytosol] => R-7-Hydroxywarfarin [extracellular space] | several | - | - | -
R_8OH_WARF_GLCt: transport of D-Glucuronate R-8-Hydroxywarfarin Glucuronate | R-8-Hydroxywarfarin Glucuronate [extracellular space] => R-8-Hydroxywarfarin Glucuronate [cytosol] | several | - | 1159488.5.571_58.peg | -
R_8OH_WARFte: beta-glucuronidase reaction product export R-8-Hydroxywarfarin | R-8-Hydroxywarfarin [cytosol] => R-8-Hydroxywarfarin [extracellular space] | several | - | - | -
SALCpts: salicin transport via PEP:Pyr PTS | Phosphoenolpyruvate [cytosol] + Salicin [extracellular space] => Pyruvate [cytosol] + Salicin 6-phosphate [cytosol] | several | - | g.24945.CDS.775 and g.24945.CDS.1478 and g.24945.CDS.1621 and g.24945.CDS.775 and g.24945.CDS.775 | -
SBTpts: D sorbitol transport via PEPPyr PTS | Phosphoenolpyruvate [cytosol] + D-glucitol [extracellular space] => Pyruvate [cytosol] + D-Sorbitol 6-phosphate [cytosol] | several | - | g.24945.CDS.1455 and g.24945.CDS.1621 and g.24945.CDS.1658 and g.24945.CDS.1832 and g.24945.CDS.1478 | -
SB_611855te: beta-glucuronidase reaction product export Sb-611855 (Intermediate Of M3) | Sb-611855 (Intermediate Of M3) [cytosol] => Sb-611855 (Intermediate Of M3) [extracellular space] | several | - | - | -
SB_Yte: beta-glucuronidase reaction product export Sb_Y (Intermediate Of M4) | Sb_Y (Intermediate Of M4) [cytosol] => Sb_Y (Intermediate Of M4) [extracellular space] | several | - | - | -
SCH_488128t: transport of D-Glucuronate SCH 488128 | SCH 488128 [extracellular space] => SCH 488128 [cytosol] | several | - | 1159488.5.571_58.peg | -
SCH_57871_GLCt: transport of D-Glucuronate SCH 57871 Glucuronide | SCH 57871 Glucuronide [extracellular space] => SCH 57871 Glucuronide [cytosol] | several | - | 1159488.5.571_58.peg | -
SCH_57871te: beta-glucuronidase reaction product export SCH 57871 | SCH 57871 [cytosol] => SCH 57871 [extracellular space] | several | - | - | -
SERt2r: L-serine reversible transport via proton symport | H+ [extracellular space] + L-serine [extracellular space] <=> H+ [cytosol] + L-serine [cytosol] | several | - | g.24945.CDS.2519 | -
SFND_1689_GLCt: transport of D-Glucuronate Nw 1689 Acyl Glucuronide | Nw 1689 Acyl Glucuronide [extracellular space] => Nw 1689 Acyl Glucuronide [cytosol] | several | - | 1159488.5.571_58.peg | -
SFND_1689te: beta-glucuronidase reaction product export Nw 1689 (N-Dealkylated Safinamide) | Nw 1689 (N-Dealkylated Safinamide) [cytosol] => Nw 1689 (N-Dealkylated Safinamide) [extracellular space] | several | - | - | -
SFTZ_GLCt: transport of D-Glucuronate Sulfathiazole Glucuronide | Sulfathiazole Glucuronide [extracellular space] => Sulfathiazole Glucuronide [cytosol] | several | - | 1159488.5.571_58.peg | -
SFTZte: beta-glucuronidase reaction product export Sulfathiazole | Sulfathiazole [cytosol] => Sulfathiazole [extracellular space] | several | - | - | -
SIMVGLUCt: transport of D-Glucuronate simvastatin-acyl-glucuronide | simvastatin-acyl-glucuronide [extracellular space] => simvastatin-acyl-glucuronide [cytosol] | several | - | 1159488.5.571_58.peg | -
SMAP_GLCt: transport of D-Glucuronate 2-Sulfamoylacetylphenol Glucuronide | 2-Sulfamoylacetylphenol Glucuronide [extracellular space] => 2-Sulfamoylacetylphenol Glucuronide [cytosol] | several | - | 1159488.5.571_58.peg | -
SMAPte: beta-glucuronidase reaction product export 2-Sulfamoylacetylphenol | 2-Sulfamoylacetylphenol [cytosol] => 2-Sulfamoylacetylphenol [extracellular space] | several | - | - | -
SMVACIDte: beta-glucuronidase reaction product export simvastatin dihydroxy acid form | simvastatin dihydroxy acid form [cytosol] => simvastatin dihydroxy acid form [extracellular space] | several | - | - | -
SN38Gt: transport of D-Glucuronate SN38 glucuronide | SN38 glucuronide [extracellular space] => SN38 glucuronide [cytosol] | several | - | 1159488.5.571_58.peg | -
SN38te: beta-glucuronidase reaction product export SN-38 (active metabolite of irinotecan) | SN-38 [cytosol] => SN-38 [extracellular space] | several | - | - | -
SO4t2: sulfate transport in via proton symport | H+ [extracellular space] + sulfate [extracellular space] <=> H+ [cytosol] + sulfate [cytosol] | several | - | g.24945.CDS.72 or g.24945.CDS.1280 or g.24945.CDS.491 | -
SPMDabc: spermidine transport via ABC system | ATP [cytosol] + H2O [cytosol] + Spermidine [extracellular space] => ADP [cytosol] + H+ [cytosol] + phosphate [cytosol] + Spermidine [cytosol] | several | 3.6.3.31 | g.24945.CDS.2754 and g.24945.CDS.2679 and unknown genes and g.24945.CDS.2048 and g.24945.CDS.2629 and unknown gene | -
SPZ_GLCt: transport of D-Glucuronate Sulfinpyrazone Glucuronide | Sulfinpyrazone Glucuronide [extracellular space] => Sulfinpyrazone Glucuronide [cytosol] | several | - | 1159488.5.571_58.peg | -
SPZ_SFN_GLCt: transport of D-Glucuronate Sulfinpyrazone Sulfone Glucuronide | Sulfinpyrazone Sulfone Glucuronide [extracellular space] => Sulfinpyrazone Sulfone Glucuronide [cytosol] | several | - | 1159488.5.571_58.peg | -
SPZ_SFNte: beta-glucuronidase reaction product export Sulfinpyrazone Sulfone | Sulfinpyrazone Sulfone [cytosol] => Sulfinpyrazone Sulfone [extracellular space] | several | - | - | -
SPZte: beta-glucuronidase reaction product export Sulfinpyrazone | Sulfinpyrazone [cytosol] => Sulfinpyrazone [extracellular space] | several | - | - | -
STG_M3t: transport of D-Glucuronate Sitagliptin M3 (Ether Glucuronide Conjugate Of A Hydroxylated Derivative) | Sitagliptin M3 (Ether Glucuronide Conjugate Of A Hydroxylated Derivative) [extracellular space] => Sitagliptin M3 (Ether Glucuronide Conjugate Of A Hydroxylated Derivative) [cytosol] | several | - | 1159488.5.571_58.peg | -
STG_M4t: transport of D-Glucuronate Sitagliptin M4 (N-Carbomyl Glucuronide Conjugate) | Sitagliptin M4 (N-Carbomyl Glucuronide Conjugate) [extracellular space] => Sitagliptin M4 (N-Carbomyl Glucuronide Conjugate) [cytosol] | several | - | 1159488.5.571_58.peg | -
STGte: beta-glucuronidase reaction product export Sitagliptin | Sitagliptin [cytosol] => Sitagliptin [extracellular space] | several | - | - | -
SUCCt2r: succinate transport via proton symport | H+ [extracellular space] + Succinate [extracellular space] <=> H+ [cytosol] + Succinate [cytosol] | several | - | - | -
SUCpts: sucrose transport via PEP:Pyr PTS | Phosphoenolpyruvate [cytosol] + Sucrose [extracellular space] => Pyruvate [cytosol] + Sucrose 6-phosphate [cytosol] | several | 2.7.1.69 | g.24945.CDS.1621 and g.24945.CDS.1478 and g.24945.CDS.839 and g.24945.CDS.839 | -
S_4OH_WARF_GLCt: transport of D-Glucuronate S-4-Hydroxywarfarin Glucuronate | S-4-Hydroxywarfarin Glucuronate [extracellular space] => S-4-Hydroxywarfarin Glucuronate [cytosol] | several | - | 1159488.5.571_58.peg | -
S_4OH_WARFte: beta-glucuronidase reaction product export S-4-Hydroxywarfarin | S-4-Hydroxywarfarin [cytosol] => S-4-Hydroxywarfarin [extracellular space] | several | - | - | -
S_6OH_WARF_GLCt: transport of D-Glucuronate S-6-Hydroxywarfarin Glucuronate | S-6-Hydroxywarfarin Glucuronate [extracellular space] => S-6-Hydroxywarfarin Glucuronate [cytosol] | several | - | 1159488.5.571_58.peg | -
S_6OH_WARFte: beta-glucuronidase reaction product export S-6-Hydroxywarfarin | S-6-Hydroxywarfarin [cytosol] => S-6-Hydroxywarfarin [extracellular space] | several | - | - | -
TATt: transport of D-Glucuronate N-(2-Methyl-3-Chlorophenyl)-Anthranilic Acid | N-(2-Methyl-3-Chlorophenyl)-Anthranilic Acid [extracellular space] => N-(2-Methyl-3-Chlorophenyl)-Anthranilic Acid [cytosol] | several | - | 1159488.5.571_58.peg | -
TGZ_GLCt: transport of D-Glucuronate Troglitazone Glucuronide | Troglitazone Glucuronide [extracellular space] => Troglitazone Glucuronide [cytosol] | several | - | 1159488.5.571_58.peg | -
TGZte: beta-glucuronidase reaction product export Troglitazone | Troglitazone [cytosol] => Troglitazone [extracellular space] | several | - | - | -
THMDt2r: Thymidine Transport in via Proton Symport Reversible | H+ [extracellular space] + Thymidine [extracellular space] <=> H+ [cytosol] + Thymidine [cytosol] | several | - | g.24945.CDS.232 | -
THMabc: thiamine transport via ABC system | ATP [cytosol] + H2O [cytosol] + Thiamin [extracellular space] => ADP [cytosol] + H+ [cytosol] + phosphate [cytosol] + Thiamin [cytosol] | several | - | unknown gene and g.24945.CDS.1298 and g.24945.CDS.1418 | -
THSACMPte: beta-glucuronidase reaction product export thiomethyl-sulphoxide-conjugate-acetaminophen | thiomethyl-sulphoxide-conjugate-acetaminophen [cytosol] => thiomethyl-sulphoxide-conjugate-acetaminophen [extracellular space] | several | - | - | -
TLF_A_1Ate: beta-glucuronidase reaction product export Tolfenamic Acid 1A | Tolfenamic Acid 1A [cytosol] => Tolfenamic Acid 1A [extracellular space] | several | - | - | -
TLF_A_1Bte: beta-glucuronidase reaction product export Tolfenamic Acid 1B | Tolfenamic Acid 1B [cytosol] => Tolfenamic Acid 1B [extracellular space] | several | - | - | -
TLF_A_1Xte: beta-glucuronidase reaction product export Tolfenamic Acid 1X | Tolfenamic Acid 1X [cytosol] => Tolfenamic Acid 1X [extracellular space] | several | - | - | -
TLF_A_2Ate: beta-glucuronidase reaction product export Tolfenamic Acid 2A | Tolfenamic Acid 2A [cytosol] => Tolfenamic Acid 2A [extracellular space] | several | - | - | -
TLF_A_2te: beta-glucuronidase reaction product export Tolfenamic Acid 2 | Tolfenamic Acid 2 [cytosol] => Tolfenamic Acid 2 [extracellular space] | several | - | - | -
TLF_A_3te: beta-glucuronidase reaction product export Tolfenamic Acid 3 | Tolfenamic Acid 3 [cytosol] => Tolfenamic Acid 3 [extracellular space] | several | - | - | -
TLF_A_4te: beta-glucuronidase reaction product export Tolfenamic Acid 4 | Tolfenamic Acid 4 [cytosol] => Tolfenamic Acid 4 [extracellular space] | several | - | - | -
TLF_A_M1t: transport of D-Glucuronate N-(2-Hydroxymethyl-3-Chlorophenyl)-Anthranilic Acid | N-(2-Hydroxymethyl-3-Chlorophenyl)-Anthranilic Acid [extracellular space] => N-(2-Hydroxymethyl-3-Chlorophenyl)-Anthranilic Acid [cytosol] | several | - | 1159488.5.571_58.peg | -
TLF_A_M2t: transport of D-Glucuronate N-(2-Hydroxymethyl-3-Chloro-4-Hydroxyphenyl)-Anthranilic Acid | N-(2-Hydroxymethyl-3-Chloro-4-Hydroxyphenyl)-Anthranilic Acid [extracellular space] => N-(2-Hydroxymethyl-3-Chloro-4-Hydroxyphenyl)-Anthranilic Acid [cytosol] | several | - | 1159488.5.571_58.peg | -
TLF_A_M3t: transport of D-Glucuronate N-(2-Formyl-3-Chlorophenyl) Anthranilic Acid | N-(2-Formyl-3-Chlorophenyl) Anthranilic Acid [extracellular space] => N-(2-Formyl-3-Chlorophenyl) Anthranilic Acid [cytosol] | several | - | 1159488.5.571_58.peg | -
TLF_A_M4At: transport of D-Glucuronate Tolfenamic Acid M4A | Tolfenamic Acid M4A [extracellular space] => Tolfenamic Acid M4A [cytosol] | several | - | 1159488.5.571_58.peg | -
TLF_A_M4t: transport of D-Glucuronate N-(2-Methyl-3- Chloro-4-Hydroxyphenyl)-Anthranilic Acid | N-(2-Methyl-3- Chloro-4-Hydroxyphenyl)-Anthranilic Acid [extracellular space] => N-(2-Methyl-3- Chloro-4-Hydroxyphenyl)-Anthranilic Acid [cytosol] | several | - | 1159488.5.571_58.peg | -
TLF_A_M5At: transport of D-Glucuronate Tolfenamic Acid M5A | Tolfenamic Acid M5A [extracellular space] => Tolfenamic Acid M5A [cytosol] | several | - | 1159488.5.571_58.peg | -
TLF_A_M5Bt: transport of D-Glucuronate Tolfenamic Acid M5B | Tolfenamic Acid M5B [extracellular space] => Tolfenamic Acid M5B [cytosol] | several | - | 1159488.5.571_58.peg | -
TLF_A_M6t: transport of D-Glucuronate N-(2-Carboxy-3-Chlorophenyl)-Anthranilic Acid | N-(2-Carboxy-3-Chlorophenyl)-Anthranilic Acid [extracellular space] => N-(2-Carboxy-3-Chlorophenyl)-Anthranilic Acid [cytosol] | several | - | 1159488.5.571_58.peg | -
TLF_A_M9t: transport of D-Glucuronate N-(2-Methyl-3-Chloro-4-Metoxyphenyl)-Anthranilic Acid | N-(2-Methyl-3-Chloro-4-Metoxyphenyl)-Anthranilic Acid [extracellular space] => N-(2-Methyl-3-Chloro-4-Metoxyphenyl)-Anthranilic Acid [cytosol] | several | - | 1159488.5.571_58.peg | -
TLF_Ate: beta-glucuronidase reaction product export Tolfenamic Acid | Tolfenamic Acid [cytosol] => Tolfenamic Acid [extracellular space] | several | - | - | -
TLMS_GLCt: transport of D-Glucuronate Telmisartan Glucuronide | Telmisartan Glucuronide [extracellular space] => Telmisartan Glucuronide [cytosol] | several | - | 1159488.5.571_58.peg | -
TLMSte: beta-glucuronidase reaction product export Telmisartan | Telmisartan [cytosol] => Telmisartan [extracellular space] | several | - | - | -
TMACMPte: beta-glucuronidase reaction product export thiomethyl-conjugate-acetaminophen | thiomethyl-conjugate-acetaminophen [cytosol] => thiomethyl-conjugate-acetaminophen [extracellular space] | several | - | - | -
TOLCP_AC_GLCt: transport of D-Glucuronate Tolcapone N-Acetyl Amino Glucuronide | Tolcapone N-Acetyl Amino Glucuronide [extracellular space] => Tolcapone N-Acetyl Amino Glucuronide [cytosol] | several | - | 1159488.5.571_58.peg | -
TOLCP_ACte: beta-glucuronidase reaction product export Tolcapone N-Acetyl Amino Metabolite | Tolcapone N-Acetyl Amino Metabolite [cytosol] => Tolcapone N-Acetyl Amino Metabolite [extracellular space] | several | - | - | -
TOLCP_AM_GLCt: transport of D-Glucuronate Tolcapone Amine Glucuronide | Tolcapone Amine Glucuronide [extracellular space] => Tolcapone Amine Glucuronide [cytosol] | several | - | 1159488.5.571_58.peg | -
TOLCP_AMte: beta-glucuronidase reaction product export Tolcapone Amine Derivative | Tolcapone Amine Derivative [cytosol] => Tolcapone Amine Derivative [extracellular space] | several | - | - | -
TOLCP_GLCt: transport of D-Glucuronate Tolcapone 3-Beta-D-Glucuronide | Tolcapone 3-Beta-D-Glucuronide [extracellular space] => Tolcapone 3-Beta-D-Glucuronide [cytosol] | several | - | 1159488.5.571_58.peg | -
TOLCPte: beta-glucuronidase reaction product export Tolcapone?è | Tolcapone [cytosol] => Tolcapone [extracellular space] | several | - | - | -
TPNOHte: beta-glucuronidase reaction product export Tempol Hydroxylamine | Tempol Hydroxylamine [cytosol] => Tempol Hydroxylamine [extracellular space] | several | - | - | -
TPNO_1GLC_4Gt: transport of D-Glucuronate Tempol 1-O-Glucuronide And 4-O-Glucoside | Tempol 1-O-Glucuronide And 4-O-Glucoside [extracellular space] => Tempol 1-O-Glucuronide And 4-O-Glucoside [cytosol] | several | - | 1159488.5.571_58.peg | -
TPNO_4GLCt: transport of D-Glucuronate Tempol 4-O-Glucuronide | Tempol 4-O-Glucuronide [extracellular space] => Tempol 4-O-Glucuronide [cytosol] | several | - | 1159488.5.571_58.peg | -
TPNO_4Gte: beta-glucuronidase reaction product export Tempol 4-O-Glucoside | Tempol 4-O-Glucoside [cytosol] => Tempol 4-O-Glucoside [extracellular space] | several | - | - | -
TREpts: trehalose transport via PEP:Pyr PTS | Phosphoenolpyruvate [cytosol] + Trehalose [extracellular space] => Pyruvate [cytosol] + alpha,alpha-Trehalose 6-phosphate [cytosol] | several | 2.7.1.69 | g.24945.CDS.1866 and g.24945.CDS.1866 and g.24945.CDS.1478 and g.24945.CDS.1621 | -
TSACMGLUCt: transport of D-Glucuronate thiomethyl-sulphoxide-acetaminophen-glucuronide | thiomethyl-sulphoxide-acetaminophen-glucuronide [extracellular space] => thiomethyl-sulphoxide-acetaminophen-glucuronide [cytosol] | several | - | 1159488.5.571_58.peg | -
URAt2: uracil transport in via proton symport | H+ [extracellular space] + uracil [extracellular space] => H+ [cytosol] + uracil [cytosol] | several | - | g.24945.CDS.2791 | -
UREAt: Urea Transport via Facilitate Diffusion | Urea [extracellular space] <=> Urea [cytosol] | several | - | g.24945.CDS.309 | -
URIt2r: Uridine Transport in via Proton Symport Reversible | H+ [extracellular space] + Uridine [extracellular space] <=> H+ [cytosol] + Uridine [cytosol] | several | - | g.24945.CDS.232 | -
VALt2r: L-valine reversible transport via proton symport | H+ [extracellular space] + L-valine [extracellular space] <=> H+ [cytosol] + L-valine [cytosol] | several | - | g.24945.CDS.2187 or g.24945.CDS.1936 | -
VALt4: L-Valine Transport in via Sodium Symport | Sodium [extracellular space] + L-valine [extracellular space] => Sodium [cytosol] + L-valine [cytosol] | several | - | 1159488.5.1365_27.peg or 1159488.5.2315_27.peg | -
XANt2: xanthine transport in via proton symport | H+ [extracellular space] + Xanthine [extracellular space] => H+ [cytosol] + Xanthine [cytosol] | several | - | 1159488.5.1314.peg | -
XYLabc: D-xylose transport via ABC system | ATP [cytosol] + H2O [cytosol] + aldehydo-D-xylose [extracellular space] => ADP [cytosol] + H+ [cytosol] + phosphate [cytosol] + aldehydo-D-xylose [cytosol] | several | - | - | -
XYLt: D-Xylose Reversible Transport | aldehydo-D-xylose [extracellular space] <=> aldehydo-D-xylose [cytosol] | several | - | (g.24945.CDS.880 or g.24945.CDS.743) or g.24945.CDS.1153 or (unknown gene and g.24945.CDS.441) | -
ZNabc: zinc transport via ABC system | ATP [cytosol] + H2O [cytosol] + Zinc [extracellular space] => ADP [cytosol] + H+ [cytosol] + phosphate [cytosol] + Zinc [cytosol] | several | 3.6.3.5 | g.24945.CDS.2859 and g.24945.CDS.318 and g.24945.CDS.2701 | -
estriolup: Transport of estriol-16-glucuronide | 16-Glucuronide-estriol [extracellular space] => 16-Glucuronide-estriol [cytosol] | several | - | 1159488.5.571_58.peg | -
r1144: Major Facilitator (Mfs) Tcdb:2.A.18.6.3 | L-glutamate [extracellular space] + Sodium [extracellular space] => L-glutamate [cytosol] + Sodium [cytosol] | several | - | g.24945.CDS.2332 or g.24945.CDS.547 | -
r1667: Y+Lat2 Utilized Transport | L-arginine [extracellular space] + Ornithine [cytosol] <=> L-arginine [cytosol] + Ornithine [extracellular space] | several | - | 1159488.5.627.peg | -
r2137: Major Facilitator(MFS) TCDB:2.A.1.14.6 | Chloride [extracellular space] <=> Chloride [cytosol] | several | - | - | -
t7ACZP: 7-Aminoclonazepam transport, reversible, hypothetical reaction | 7-Aminoclonazepam [extracellular space] <=> 7-Aminoclonazepam [cytosol] | several | - | - | -
tANZP: 7-Amino Nitrozepam transport, reversible, hypothetical reaction | 7-Amino Nitrozepam [extracellular space] <=> 7-Amino Nitrozepam [cytosol] | several | - | - | -
tCZP: Clonazepam transport, reversible, hypothetical reaction | Clonazepam [extracellular space] <=> Clonazepam [cytosol] | several | - | - | -
tNCAP: Nitrosochloramphenicol transport, reversible, hypothetical reaction | Nitrosochloramphenicol [extracellular space] <=> Nitrosochloramphenicol [cytosol] | several | - | - | -
tNZP: Nitrazepam transport, reversible, hypothetical reaction | Nitrazepam, Benzalin, Neozepam [extracellular space] <=> Nitrazepam, Benzalin, Neozepam [cytosol] | several | - | - | -
CHLPHNCLte: beta-glucuronidase reaction product export Chloramphenicol | Chloramphenicol [cytosol] => Chloramphenicol [extracellular space] | several | - | - | -
tCAP: Chloramphenicol transport, reversible, hypothetical reaction | Chloramphenicol [extracellular space] <=> Chloramphenicol [cytosol] | several | - | - | -
Cuabc: Copper transport via ABC system | ATP [cytosol] + Cu2+ [extracellular space] + H2O [cytosol] => ADP [cytosol] + Cu2+ [cytosol] + H+ [cytosol] + phosphate [cytosol] | several | 3.6.3.4 | g.24945.CDS.581 or g.24945.CDS.2349 or g.24945.CDS.1406 | -
Cut1: Copper export via ATPase | ATP [cytosol] + Cu2+ [cytosol] + H2O [cytosol] => ADP [cytosol] + Cu2+ [extracellular space] + H+ [cytosol] + phosphate [cytosol] | several | 3.6.3, 3.6.3.4 | g.24945.CDS.2349 or g.24945.CDS.581 or g.24945.CDS.1406 | -
HISCAT1: Transport of L-Histidine by Y+ Transporter | L-histidine [cytosol] <=> L-histidine [extracellular space] | several | - | 1159488.5.396_16.peg | -
HISt2: L histidine transport in via proton symport | H+ [extracellular space] + L-histidine [extracellular space] => H+ [cytosol] + L-histidine [cytosol] | several | - | - | -
HST_3_GLCt: transport of D-Glucuronate Hesperetin 3-O-Glucuronide (Aglycone Of Hesperidin) | Hesperetin 3-O-Glucuronide (Aglycone Of Hesperidin) [extracellular space] => Hesperetin 3-O-Glucuronide (Aglycone Of Hesperidin) [cytosol] | several | - | 1159488.5.571_58.peg | -
HST_3_GLCte: beta-glucuronidase reaction product export Hesperetin 3-O-Glucuronide (Aglycone Of Hesperidin) | Hesperetin 3-O-Glucuronide (Aglycone Of Hesperidin) [cytosol] => Hesperetin 3-O-Glucuronide (Aglycone Of Hesperidin) [extracellular space] | several | - | - | -
HST_7_GLCt: transport of D-Glucuronate Hesperetin 7-O-Glucuronide (Aglycone Of Hesperidin) | Hesperetin 7-O-Glucuronide (Aglycone Of Hesperidin) [extracellular space] => Hesperetin 7-O-Glucuronide (Aglycone Of Hesperidin) [cytosol] | several | - | 1159488.5.571_58.peg | -
HST_7_GLCte: beta-glucuronidase reaction product export Hesperetin 7-O-Glucuronide (Aglycone Of Hesperidin) | Hesperetin 7-O-Glucuronide (Aglycone Of Hesperidin) [cytosol] => Hesperetin 7-O-Glucuronide (Aglycone Of Hesperidin) [extracellular space] | several | - | - | -
Kt1r: potassium transport via uniport reversible (facilitated diffusion) | potassium [extracellular space] <=> potassium [cytosol] | several | - | - | -
Kt3: potassium proton antiporter irreversible | H+ [extracellular space] + potassium [cytosol] => H+ [cytosol] + potassium [extracellular space] | several | - | g.24945.CDS.1318 or g.24945.CDS.1687 | -
MG2abc: magnesium transport via ABC system | ATP [cytosol] + H2O [cytosol] + magnesium [extracellular space] => ADP [cytosol] + H+ [cytosol] + magnesium [cytosol] + phosphate [cytosol] | several | 3.6.3.2 | - | -
MGt5: magnesium transport in/out via permease (no H+) | magnesium [cytosol] <=> magnesium [extracellular space] | several | - | g.24945.CDS.572 or g.24945.CDS.575 | -
RIBABCte: D-ribose transport out via ABC system | ATP [cytosol] + H2O [cytosol] + D-ribose [cytosol] => ADP [cytosol] + H+ [cytosol] + phosphate [cytosol] + D-ribose [extracellular space] | several | - | g.24945.CDS.2338 and (g.24945.CDS.2719 or g.24945.CDS.592) and (g.24945.CDS.2490 or g.24945.CDS.2375) and g.24945.CDS.2271 | -
RIBabc: D-ribose transport via ABC system | ATP [cytosol] + H2O [cytosol] + D-ribose [extracellular space] => ADP [cytosol] + H+ [cytosol] + phosphate [cytosol] + D-ribose [cytosol] | several | 3.6.3.17 | ((g.24945.CDS.2490 or g.24945.CDS.2375) and g.24945.CDS.2271 and g.24945.CDS.2338 and (g.24945.CDS.592 or g.24945.CDS.2719)) or g.24945.CDS.799 | -
TLF_A_M5t: transport of D-Glucuronate N-(2-Methyl-3-Chloro-5-Hydroxyphenyl)-Anthranilic Acid | N-(2-Methyl-3-Chloro-5-Hydroxyphenyl)-Anthranilic Acid [extracellular space] => N-(2-Methyl-3-Chloro-5-Hydroxyphenyl)-Anthranilic Acid [cytosol] | several | - | 1159488.5.571_58.peg | -
TLF_A_M5te: beta-glucuronidase reaction product export N-(2-Methyl-3-Chloro-5-Hydroxyphenyl)-Anthranilic Acid | N-(2-Methyl-3-Chloro-5-Hydroxyphenyl)-Anthranilic Acid [cytosol] => N-(2-Methyl-3-Chloro-5-Hydroxyphenyl)-Anthranilic Acid [extracellular space] | several | - | - | -